Protein biosynthesis > aminoacyl-tRNA synthetase activities > lysine-tRNA ligase
Fragaria vesca, MapMan bin assignment (PLAZA 5.0)

Identifier: 17.2.13
Parent bin: Protein biosynthesis > aminoacyl-tRNA synthetase activities

Genes assigned to this bin (3):
- FvH4_3g37790
- FvH4_3g45770
- FvH4_4g07860
